Pathway: Phosphotransferase system (PTS) - Bartonella harrusi
KEGG pathway bhar02060
Organism: Bartonella harrusi (Prokaryotes > Bacteria > Alphaproteobacteria > Bartonella)
Projected from a reference pathway through KEGG orthologs, so not all of it need apply to this organism.
Only part of this genome's gene assignments is listed here.
Class: Environmental Information Processing > Membrane transport

## Interactions and regulation (reference wiring, genes placed by orthology)
Nitrogen is linked to ptsN (relation type not given).

## Genes
ptsN (NMK50_09895): nitrogen PTS system EIIA component [K02806; EC 2.7.1.-]
ptsP (NMK50_00310): multiphosphoryl transfer protein [K23993; EC 2.7.3.9, 2.7.1.202]
